UMP biosynthesis via de novo pathway in Jhaorihella thermophila

Class: Pyrimidine metabolism. Proteins placed by automatic annotation (unreviewed entries).

Sub-pathway: (S)-dihydroorotate from bicarbonate
Step 1 of 3: carbamoyl-phosphate synthase (glutamine-hydrolyzing) (EC 6.3.5.5); glutaminase (EC 3.5.1.2). Genes: carA (SAMN05421751_10385, A0A1H5U000)
  hydrogencarbonate + L-glutamine + 2 ATP + H2O = carbamoyl phosphate + L-glutamate + 2 ADP + phosphate + 2 H(+) [RHEA:18633]
  L-glutamine + H2O = L-glutamate + NH4(+) [RHEA:15889]
Step 1 of 3: carbamoyl-phosphate synthase (glutamine-hydrolyzing) (EC 6.3.5.5); carbamoyl-phosphate synthase (ammonia) (EC 6.3.4.16). Genes: carB (SAMN05421751_1213, A0A1H5YQW0)
  hydrogencarbonate + L-glutamine + 2 ATP + H2O = carbamoyl phosphate + L-glutamate + 2 ADP + phosphate + 2 H(+) [RHEA:18633]
  hydrogencarbonate + NH4(+) + 2 ATP = carbamoyl phosphate + 2 ADP + phosphate + 2 H(+) [RHEA:18029]
Step 2 of 3: aspartate carbamoyltransferase (EC 2.1.3.2). Genes: pyrB (SAMN05421751_105169, A0A1H5V5I4)
  carbamoyl phosphate + L-aspartate = N-carbamoyl-L-aspartate + phosphate + H(+) [RHEA:20013]
Step 3 of 3: dihydroorotase (EC 3.5.2.3). Genes: pyrC (SAMN05421751_10833, A0A1H5WI32)
  (S)-dihydroorotate + H2O = N-carbamoyl-L-aspartate + H(+) [RHEA:24296]

Sub-pathway: orotate from (S)-dihydroorotate (quinone route)
Step 1 of 1: dihydroorotate dehydrogenase (quinone) (EC 1.3.5.2). Genes: SAMN05421751_101157 (A0A1H5RVE9)
  (S)-dihydroorotate + a quinone = orotate + a quinol [RHEA:30187]

Sub-pathway: UMP from orotate
Step 1 of 2: orotate phosphoribosyltransferase (EC 2.4.2.10). Genes: pyrE (SAMN05421751_10832, A0A1H5WHY2)
  orotidine 5'-phosphate + diphosphate = orotate + 5-phospho-alpha-D-ribose 1-diphosphate [RHEA:10380]
Step 2 of 2: orotidine-5'-phosphate decarboxylase (EC 4.1.1.23). Genes: pyrF (SAMN05421751_10614, A0A1H5VH38)
  orotidine 5'-phosphate + H(+) = UMP + CO2 [RHEA:11596]
